# Photosynthesis > photophosphorylation > ATP synthase complex

Organism: Aegilops tauschii
Source: MapMan bin assignment (PLAZA 5.0)

Photosynthesis > photophosphorylation > ATP synthase complex > membrane CF0 subcomplex (19):
AET0Gv20026200, AET0Gv20026300, AET1Gv20468300, AET1Gv20967100, AET1Gv20967200, AET2Gv20726300, AET3Gv21229600, AET4Gv20061000, AET4Gv20084900, AET4Gv20388400, AET4Gv20523700, AET5Gv20148700, AET5Gv20405700, AET5Gv20947800, AET5Gv20947900, AET6Gv20043500, AET6Gv20778500, AET7Gv20930500, AET7Gv21280000

Photosynthesis > photophosphorylation > ATP synthase complex > peripheral CF1 subcomplex (4):
AET1Gv20347100 AET4Gv20493900 AET5Gv20014300 AET6Gv20753200

Photosynthesis > photophosphorylation > ATP synthase complex > assembly (2):
AET5Gv20919800, AET1Gv20436800

Identifier: 1.1.9
Parent bin: Photosynthesis > photophosphorylation
Child terms with annotated genes: Photosynthesis > photophosphorylation > ATP synthase complex > membrane CF0 subcomplex (19); Photosynthesis > photophosphorylation > ATP synthase complex > peripheral CF1 subcomplex (4); Photosynthesis > photophosphorylation > ATP synthase complex > assembly (2)
